A KEGG organism pathway
Organism: Austwickia sp. Fred_18-Q3-R57-64_BATAC.85v2 (Prokaryotes > Bacteria > Actinomycetota > Austwickia)
The steps and any description are KEGG's general ones. This genome's genes are matched to them by orthology.

Reaction sequence 1 (genes listed for only part of it):
1. Acetyl-CoA => Pyruvate. 2 Reduced ferredoxin + Acetyl-CoA + CO2 + 2 H+ <=> 2 Oxidized ferredoxin + Pyruvate + CoA (R01196, EC 1.2.7.1, 1.2.7.11). Catalysed by 2-oxoglutarate/2-oxoacid ferredoxin oxidoreductase subunit alpha: IPK37_13015, IPK37_15825; 2-oxoglutarate/2-oxoacid ferredoxin oxidoreductase subunit beta: IPK37_13010, IPK37_15820; pyruvate-ferredoxin/flavodoxin oxidoreductase: nifJ (IPK37_15625), nifJ (IPK37_16905). Alternatively: Pyruvate + CoA + Oxidized flavodoxin <=> Acetyl-CoA + CO2 + Reduced flavodoxin (R10866, EC 1.2.8.1). Catalysed by pyruvate-ferredoxin/flavodoxin oxidoreductase: nifJ.
2. Pyruvate => Phosphoenolpyruvate. ATP + Pyruvate + H2O <=> AMP + Phosphoenolpyruvate + Orthophosphate (R00199, EC 2.7.9.2). Catalysed by pyruvate, water dikinase: IPK37_11715. Alternatively: ATP + Pyruvate + Orthophosphate <=> AMP + Phosphoenolpyruvate + Diphosphate (R00206, EC 2.7.9.1). Catalysed by pyruvate, orthophosphate dikinase: IPK37_08960.
3. Phosphoenolpyruvate => Oxaloacetate. Orthophosphate + Oxaloacetate <=> H2O + Phosphoenolpyruvate + CO2 (R00345, EC 4.1.1.31). Catalysed by phosphoenolpyruvate carboxylase: IPK37_14045.
4. Oxaloacetate => (S)-Malate. (S)-Malate + NAD+ <=> Oxaloacetate + NADH + H+ (R00342, EC 1.1.1.37). Catalysed by malate dehydrogenase: IPK37_02370.
5. (S)-Malate <=> Fumarate. (S)-Malate <=> Fumarate + H2O (R01082, EC 4.2.1.2). Catalysed by fumarate hydratase, class I: IPK37_13485.
6. Fumarate <=> Succinate. Quinone + Succinate <=> Hydroquinone + Fumarate (R02164, EC 1.3.5.1). Catalysed by succinate dehydrogenase flavoprotein subunit: IPK37_12515; succinate dehydrogenase iron-sulfur subunit: IPK37_12520; succinate dehydrogenase cytochrome b subunit: IPK37_12510.
7. Succinate => Succinyl-CoA. ATP + Succinate + CoA <=> ADP + Orthophosphate + Succinyl-CoA (R00405, EC 6.2.1.5). Catalysed by succinyl-CoA synthetase alpha subunit: sucD (IPK37_02520); succinyl-CoA synthetase beta subunit: sucC (IPK37_02525).
8. Succinyl-CoA => 2-Oxoglutarate. 2 Reduced ferredoxin + Succinyl-CoA + CO2 + 2 H+ <=> 2 Oxidized ferredoxin + 2-Oxoglutarate + CoA (R01197, EC 1.2.7.11, 1.2.7.3). Catalysed by 2-oxoglutarate/2-oxoacid ferredoxin oxidoreductase subunit alpha: IPK37_13015, IPK37_15825; 2-oxoglutarate/2-oxoacid ferredoxin oxidoreductase subunit beta: IPK37_13010, IPK37_15820; 2-oxoglutarate ferredoxin oxidoreductase subunit delta: IPK37_15830; 2-oxoglutarate ferredoxin oxidoreductase subunit gamma: IPK37_15815.
9. 2-Oxoglutarate => Isocitrate. Isocitrate + NADP+ <=> 2-Oxoglutarate + CO2 + NADPH + H+ (R00267, EC 1.1.1.42). Catalysed by isocitrate dehydrogenase: IPK37_02330.
10. Isocitrate => cis-Aconitate. Isocitrate <=> cis-Aconitate + H2O (R01900, EC 4.2.1.3). Catalysed by aconitate hydratase: IPK37_18730.
11. cis-Aconitate => Citrate. Citrate <=> cis-Aconitate + H2O (R01325, EC 4.2.1.3). Catalysed by aconitate hydratase: IPK37_18730.
12. Citrate => (3S)-Citryl-CoA. Reaction R01322. No gene is listed for this step.
13. (3S)-Citryl-CoA => Oxaloacetate + Acetyl-CoA. Reaction R00354. No gene is listed for this step.

Further reactions:
- (S)-Methylmalonyl-CoA => (R)-Methylmalonyl-CoA. (R)-Methylmalonyl-CoA <=> (S)-Methylmalonyl-CoA (R02765, EC 5.1.99.1). Catalysed by methylmalonyl-CoA/ethylmalonyl-CoA epimerase: mce (IPK37_01620).
- (R)-Methylmalonyl-CoA <=> Succinyl-CoA (R00833, EC 5.4.99.2). Catalysed by methylmalonyl-CoA mutase, N-terminal domain: IPK37_02290.
- L-Malyl-CoA <=> Acetyl-CoA + Glyoxylate (R00473, EC 4.1.3.24). Catalysed by malyl-CoA/(S)-citramalyl-CoA lyase: IPK37_13860.
- Propanoyl-CoA => L-erythro-3-Methylmalyl-CoA. Propanoyl-CoA + Glyoxylate <=> L-erythro-3-Methylmalyl-CoA (R00934, EC 4.1.3.24). Catalysed by malyl-CoA/(S)-citramalyl-CoA lyase: IPK37_13860.
- L-erythro-3-Methylmalyl-CoA => 2-Methylfumaryl-CoA. L-erythro-3-Methylmalyl-CoA <=> 2-Methylfumaryl-CoA + H2O (R05076, EC 4.2.1.148). Catalysed by 2-methylfumaryl-CoA hydratase: IPK37_14060.
- (3S)-Citramalyl-CoA <=> Acetyl-CoA + Pyruvate (R00237, EC 4.1.3.25). Catalysed by malyl-CoA/(S)-citramalyl-CoA lyase: IPK37_13860.
- Acetoacetyl-CoA => Acetyl-CoA. 2 Acetyl-CoA <=> CoA + Acetoacetyl-CoA (R00238, EC 2.3.1.9). Catalysed by acetyl-CoA C-acetyltransferase: IPK37_01615, IPK37_05150, IPK37_08455, IPK37_09670.
- 10-Formyltetrahydrofolate => 5,10-Methenyltetrahydrofolate. 5,10-Methenyltetrahydrofolate + H2O <=> 10-Formyltetrahydrofolate + H+ (R01655, EC 3.5.4.9). Catalysed by methylenetetrahydrofolate dehydrogenase (NADP+) / methenyltetrahydrofolate cyclohydrolase: IPK37_02380.
- 5,10-Methenyltetrahydrofolate => 5,10-Methylenetetrahydrofolate. 5,10-Methylenetetrahydrofolate + NADP+ <=> 5,10-Methenyltetrahydrofolate + NADPH (R01220, EC 1.5.1.5). Catalysed by methylenetetrahydrofolate dehydrogenase (NADP+) / methenyltetrahydrofolate cyclohydrolase: IPK37_02380.
- 5,10-Methylenetetrahydrofolate => 5-Methyltetrahydrofolate. 5-Methyltetrahydrofolate + NAD+ <=> 5,10-Methylenetetrahydrofolate + NADH + H+ (R07168, EC 1.5.1.54). Catalysed by methylenetetrahydrofolate reductase (NADH): metF (IPK37_18965).
- Acetyl-CoA <=> Acetyl phosphate. Acetyl-CoA + Orthophosphate <=> CoA + Acetyl phosphate (R00230, EC 2.3.1.8). Catalysed by phosphate acetyltransferase: IPK37_10930; phosphate acetyltransferase: IPK37_02760.
- Acetate => Acetyl-CoA. ATP + Acetate + CoA <=> AMP + Diphosphate + Acetyl-CoA (R00235, EC 6.2.1.1). Catalysed by acetyl-CoA synthetase: acs (IPK37_03465), IPK37_13055.

This pathway is Carbon fixation pathways in prokaryotes - Austwickia sp. Fred_18-Q3-R57-64_BATAC.85v2.
KEGG pathway aus00720
Class: Metabolism > Energy metabolism

Carbon fixation is an important pathway for autotrophs living in various environments. Plants and cyanobacteria fix CO2 as organic compounds using solar energy mainly by the reductive pentose phosphate cycle (also called Calvin cycle, Calvin-Benson cycle, or Calvin-Benson-Bassham cycle). There are, at least, five additional carbon fixation pathways known to exist in autotrophic bacteria and archaea, which differ in reducing compounds, energy source, and oxygen sensitivity of enzymes. (i) The reductive citric acid cycle (Arnon-Buchanan cycle) is found in microaerophiles and anaerobes, such as green sulfur bacteria. In one complete turn of this cycle, four molecules of CO2 are fixed by the enzymes that are sensitive to oxygen, resulting in the production of one molecule of oxaloacetate, which is itself an intermediate of the cycle. (ii) The reductive acetyl-CoA pathway (Wood-Ljungdahl pathway) is found in strictly anaerobic bacteria and archaea (Proteobacteria, Planctomycetes, Spirochaetes, and Euryarchaeota), some of which are methane-forming. A bifunctional enzyme, carbon monoxide dehydrogenase/acetyl-CoA synthase, catalyzes the reactions from CO2 to CO and from CO2 to a methyl group, and then to generate acetyl-CoA. (iii) The 3-hydroxypropionate bicycle is found in some green non-sulphur bacteria of the family Chloroflexaceae. In one complete turn of this bicycle, three molecules of bicarbonate are converted into one molecule of pyruvate. In addition, this bicycle provides the secondary benefit of useful intermediates for biosynthesis: acetyl-CoA, glyoxylate, and succinyl-CoA. (iv) The hydroxypropionate-hydroxybutyrate cycle is found in aerobic Crenarchaeota, Acidianus, Metallosphaera, and Sulfolobales. Some of the intermediates and the carboxylation reactions are the same as in the 3-hydroxypropionate bicycle. One complete turn of this cycle generates two molecules of acetyl-CoA, one of which is reutilized in the the cycle and the other is removed for cell material biosynthesis. (v) The dicarboxylate-hydroxybutyrate cycle was named after its intermediates: succinate (a kind of dicarboxylate) and hydroxybutyrate. This cycle has been found only in Ignicoccus hospitals, a strictly anaerobic hyperthermophilic archaea. Recent genome study suggests that this cycle may exist in Desulfurococcales (to which Ignicoccus belongs) and Thermoproteales (a taxon close to the origin of archaea). The first half of the cycle, from acetyl-CoA to succinate-CoA, corresponds to the reductive citric acid cycle and the latter half of the cycle, from succinate-CoA to two molecules of acetyl-CoA, corresponds to the hydroxypropionate-hydroxybutyrate cycle.
